Beta-alanine biosynthesis in Camphora micrantha

Class: Amino-acid biosynthesis. Proteins placed by automatic annotation (unreviewed entries).

Other members. Genes: CKAN_00814200 (A0A3S3N2I1)
